Flagellar assembly - Bradyrhizobium dasycarpae
KEGG pathway bdy02040
Organism: Bradyrhizobium dasycarpae (Prokaryotes > Bacteria > Alphaproteobacteria > Bradyrhizobium)
Projected from a reference pathway through KEGG orthologs, so not all of it need apply to this organism.
Only part of this genome's gene assignments is listed here.
Class: Cellular Processes > Cell motility

Genes
- flgB (ACETMP_01050): flagellar basal-body rod protein FlgB [K02387]
- flgC (ACETMP_01055): flagellar basal-body rod protein FlgC [K02388]
- flgH (ACETMP_00995): flagellar L-ring protein FlgH [K02393]
- flhB (ACETMP_01075): flagellar biosynthesis protein FlhB [K02401]
- ACETMP_00930: DUF1522 domain-containing protein [K02406]
- fliE (ACETMP_01060): flagellar hook-basal body complex protein FliE [K02408]
- fliI (ACETMP_16915): flagellum-specific ATP synthase [K02412; EC 7.4.2.8]
- fliM (ACETMP_01020): flagellar motor switch protein FliM [K02416]
- fliP (ACETMP_01040): flagellar biosynthesis protein FliP [K02419]
- rpoD (ACETMP_17530): RNA polymerase primary sigma factor [K03086]
